L-threonine biosynthesis in Thermoanaerobacterium saccharolyticum JW/SL-YS485

Class: Amino-acid biosynthesis. Proteins placed by automatic annotation (unreviewed entries).

Sub-pathway: L-threonine from L-aspartate
Step 1 of 5: aspartate kinase (EC 2.7.2.4). Genes: Tsac_1839 (I3VWE8)
  L-aspartate + ATP = 4-phospho-L-aspartate + ADP [RHEA:23776]
Step 2 of 5: aspartate-semialdehyde dehydrogenase (EC 1.2.1.11). Genes: asd (Tsac_1524, I3VVI6)
  L-aspartate 4-semialdehyde + phosphate + NADP(+) = 4-phospho-L-aspartate + NADPH + H(+) [RHEA:24284]
Step 3 of 5: homoserine dehydrogenase (EC 1.1.1.3). Genes: Tsac_0376 (I3VSB1)
  L-homoserine + NADP(+) = L-aspartate 4-semialdehyde + NADPH + H(+) [RHEA:15761]
Step 4 of 5: homoserine kinase (EC 2.7.1.39). Genes: thrB (Tsac_0374, I3VSA9)
  L-homoserine + ATP = O-phospho-L-homoserine + ADP + H(+) [RHEA:13985]
Step 5 of 5: threonine synthase (EC 4.2.3.1). Genes: Tsac_0375 (I3VSB0)
  O-phospho-L-homoserine + H2O = L-threonine + phosphate [RHEA:10840]
